Glyoxylate and dicarboxylate metabolism in Flavobacterium frigidarium
Subsystem of Flavobacterium_frigidarium_A4_bc51_testmultiplegenomes (TheMEMOLab/SalmonMicrobialGenomeAtlas_SMGA), a genome-scale metabolic model of Flavobacterium frigidarium. It holds 4 reactions and 6 genes.

reaction | equation | compartment | EC | gene rule | PMID
FDH: Formate Dehydrogenase | Formate + NAD+ => CO2 + NADH | cytosol | 1.2.1.2 | Flavobacterium_frigidarium_A4_bc51__testmultiplegenomes.RAST.CDS.3197 | -
GLFRDO: glu-L[c]:ferredoxin oxidoreductase (transaminating) | Oxidized ferredoxin + 2 L-glutamate <=> 2-Oxoglutarate + Reduced ferredoxin + L-glutamine | cytosol | - | Flavobacterium_frigidarium_A4_bc51__testmultiplegenomes.RAST.CDS.3329 | -
GLXO1: Glyoxylate Oxidase | glyoxylate + H2O + NAD+ => 2 H+ + NADH + oxalate(2-) | cytosol | - | Flavobacterium_frigidarium_A4_bc51__testmultiplegenomes.RAST.CDS.1231 or Flavobacterium_frigidarium_A4_bc51__testmultiplegenomes.RAST.CDS.2650 | -
PGLYCP: Phosphoglycolate Phosphatase | 2-phosphonatoglycolate(3-) + H2O => glycolate + phosphate | cytosol | 3.1.3.18 | Flavobacterium_frigidarium_A4_bc51__testmultiplegenomes.RAST.CDS.398 or Flavobacterium_frigidarium_A4_bc51__testmultiplegenomes.RAST.CDS.1349 | -

Genes: Flavobacterium_frigidarium_A4_bc51__testmultiplegenomes.RAST.CDS.3197, Flavobacterium_frigidarium_A4_bc51__testmultiplegenomes.RAST.CDS.3329, Flavobacterium_frigidarium_A4_bc51__testmultiplegenomes.RAST.CDS.1231, Flavobacterium_frigidarium_A4_bc51__testmultiplegenomes.RAST.CDS.2650, Flavobacterium_frigidarium_A4_bc51__testmultiplegenomes.RAST.CDS.398, Flavobacterium_frigidarium_A4_bc51__testmultiplegenomes.RAST.CDS.1349